L-leucine biosynthesis in Inhella inkyongensis

Class: Amino-acid biosynthesis. Proteins placed by automatic annotation (unreviewed entries).

Sub-pathway: L-leucine from 3-methyl-2-oxobutanoate
Step 1 of 4: 2-isopropylmalate synthase (EC 2.3.3.13). Genes: leuA (HNQ51_001017, A0A840S4H9)
  3-methyl-2-oxobutanoate + acetyl-CoA + H2O = (2S)-2-isopropylmalate + CoA + H(+) [RHEA:21524]
Step 2 of 4: 3-isopropylmalate dehydratase (EC 4.2.1.33). Genes: leuC (HNQ51_002885, A0A840S995), leuD (HNQ51_002883, A0A840S9V2)
  (2R,3S)-3-isopropylmalate = (2S)-2-isopropylmalate [RHEA:32287]
Step 3 of 4: 3-isopropylmalate dehydrogenase (EC 1.1.1.85). Genes: leuB (HNQ51_002881, A0A840S7H7)
  (2R,3S)-3-isopropylmalate + NAD(+) = 4-methyl-2-oxopentanoate + CO2 + NADH [RHEA:32271]
